Coenzyme metabolism > molybdenum cofactor biosynthesis > modification
Davidia involucrata, MapMan bin assignment (PLAZA 5.0)

Identifier: 7.1.4
Parent bin: Coenzyme metabolism > molybdenum cofactor biosynthesis
Child terms with annotated genes: Coenzyme metabolism > molybdenum cofactor biosynthesis > modification > molybdopterin sulfurase (ABA3) (1)

Coenzyme metabolism > molybdenum cofactor biosynthesis > modification > molybdopterin sulfurase (ABA3) (1):
Dinv19612
